A KEGG organism pathway
Organism: Mastomys coucha (southern multimammate mouse) (Eukaryotes > Animals > Mammals > Rodents)
Genes are placed on KEGG's reference pathway by orthology. The organism may not use every step.

Interactions and regulation (reference wiring, genes placed by orthology)
Key: -> activation, -| inhibition, => induced expression, =| repressed expression, --- binding, -+- dissociation, ..> indirect effect, -/- lost interaction, ... state change.
the complex of Vcl + Tln2/Tln1 -> Actb/Actg1/116099290 [ACTB_G1]
the complex of Itga5 + Itgb1 -> Src; Ptk2
the complex of Itga5 + Itgb1 --- Actn1/Actn4; Ilk; Tln2/Tln1
Tln2/Tln1 --- Vcl
Ilk -> Actb/Actg1/116099290 [ACTB_G1]
Actn1/Actn4 -> Actb/Actg1/116099290 [ACTB_G1]
Ptk2 --- Tln2/Tln1
Ptk2 -> Hcls1/Cttn/116086505 [CTTN]; the complex of Bcar1 + Crk/Crkl; Pxn (phosphorylation)
Ptk2 -> Rhoa/116076329 [RHOA] (indirect effect)
Rhoa/116076329 [RHOA] -> Diaph1; Rock1/Rock2
Diaph1 -> Actb/Actg1/116099290 [ACTB_G1] (indirect effect)
Rock1/Rock2 -> Myl2 group (Myl2, Myl7, Myl9, Myl10, Myl12b, Myl11, 116088890 [MYL12]) (phosphorylation)
Myl2 group -> Actb/Actg1/116099290 [ACTB_G1] (indirect effect)
Pxn -> the complex of Bcar1 + Crk/Crkl
Pxn -> Cdc42 (indirect effect)
the complex of Bcar1 + Crk/Crkl -> Elmo1/Elmo2
Hcls1/Cttn/116086505 [CTTN] -> Crk/Crkl; Actr2 group (Actr2, Actr3b, Actr3, Arpc5l, Arpc5, Arpc4, Arpc3, Arpc1a, Arpc1b, Arpc2)
Actr2 group -> Actb/Actg1/116099290 [ACTB_G1]
Src --- Tln2/Tln1
Src -> Hcls1/Cttn/116086505 [CTTN]; the complex of Bcar1 + Crk/Crkl; Pxn (phosphorylation)
Src -> Rhoa/116076329 [RHOA] (indirect effect)
the complex of Dock1 + Elmo1/Elmo2 -> Rac1
Rac1 -> Wasf1/Wasf2
Wasf1/Wasf2 -> Actr2 group
Cdc42 --- Wasl
Wasl -> Actr2 group
Wasl --- Vcl
Vcl --- Pfn1 group (Pfn1, Pfn4, Pfn3, Pfn2, 116088575 [PFN])
1-Phosphatidyl-1D-myo-inositol 5-phosphate -> Egfr
Egfr -> Pik3cb group (Pik3cb, Pik3ca, Pik3cd, Pik3r2, Pik3r1, Pik3r3)
Pik3cb group -> Phosphatidylinositol-3,4,5-trisphosphate
Phosphatidylinositol-3,4,5-trisphosphate -> Cyth3 group (Cyth3, Cyth4, Cyth1, Cyth2); Akt1/Akt2/Akt3
Cyth3 group -> Arf6
Arf6 -> Arf1/116077767 [ARF1_2]
Arf1/116077767 [ARF1_2] -> Wasf1/Wasf2
Akt1/Akt2/Akt3 -> Mdm2 (phosphorylation)
Akt1/Akt2/Akt3 -> Rps6kb1/Rps6kb2 (phosphorylation, indirect effect)
Akt1/Akt2/Akt3 -| Foxo1 group (Foxo1, Foxo3, Foxo4, Foxo6); Gsk3a/Gsk3b (phosphorylation)
Mdm2 -| Tp53
Tp53 => Bcl2l1; Bcl2
Atm -> Tp53
Plcb2 group (Plcb2, Plcb1, Plcb4, Plcb3, Plcd1, Plcd3, Plcd4, Plce1, Plcg1, Plcg2, Plcz1) -> D-myo-Inositol 1,4,5-trisphosphate
D-myo-Inositol 1,4,5-trisphosphate -> Itpr1/Itpr2/Itpr3
Itpr1/Itpr2/Itpr3 -> Calcium cation
Calcium cation -> Cast
Cast -| the complex of Capns1 + Capn1/Capn2
Capn1/Capn2 -| Tp53 (phosphorylation)
Bnip3 -> Ppid
the complex of Hkdc1 group (Hkdc1, Hk1, Hk3, Hk2) + Vdac1/116099029 [VDAC1] -| Bax (indirect effect)
Bax -> 116090342 [CYC]/116098897 [CYC] (indirect effect)
Il1b -> Il1r1
Il1r1 -> Traf6 (indirect effect)
Traf6 -> the complex of Tab1/Tab2/Tab3 + Map3k7
the complex of Tab1/Tab2/Tab3 + Map3k7 -> Chuk/Ikbkb (phosphorylation)
Lipopolysaccharide -> Cd14
Cd14 -> Tlr4
Tlr4 -> Traf6 (indirect effect)
Casp4 -> Il1b; Il18 (indirect effect)
Tnf -> Tnfrsf1a
Tnfrsf1a -> the complex of Traf2/Traf5 + Ripk1 + Tradd
the complex of Traf2/Traf5 + Ripk1 + Tradd -> the complex of Tab1/Tab2/Tab3 + Map3k7
Tlr5 -> Traf6 (indirect effect)
the complex of Ube2n/116068734 [UBE2N]/116093998 [UBE2N] + Ube2v2 group (Ube2v2, Ube2v1, 116071386 [UBE2V], 116081505 [UBE2V], 116100597 [UBE2V]) -> Traf2/Traf5 (ubiquitination)
Tnip1 -| Ikbkg
the complex of Chuk/Ikbkb + Ikbkg phosphorylates Nfkbia/Nfkbib
Nfkbia/Nfkbib -+- the complex of Nfkb1 + Rela
the complex of Nfkb1 + Rela => Tnf; 116104586 [IL8]; Tifa
the complex of Rbx1/Cul1/Skp1 + Fbxw11/Btrc + Ube2d4 group (Ube2d4, Ube2d1, Ube2d2, Ube2d3, 116068076 [UBE2D], 116094066 [UBE2D], 116101411 [UBE2D]) -> Nfkbia/Nfkbib (ubiquitination)
U2af1/U2af1l4 => 116104586 [IL8]; Ccl5; Csf2; Il1b
Diacylglycerol -> Prkcd/Prkce/Prkcq
Prkcd/Prkce/Prkcq -> Traf2 (indirect effect)
Traf2 -> Ripk1
Ripk1 -> the complex of Tab1/Tab2/Tab3 + Map3k7
the complex of Rbck1 + Rnf31 + Sharpin -> Ripk1 (ubiquitination)
Diacylglycerol -> the complex of Bcl10 + Malt1 (indirect effect)
the complex of Bcl10 + Malt1 -> Traf6
D-glycero-beta-D-manno-Heptose 1,7-bisphosphate -> Tifa (indirect effect)
Tifa -> Traf6
the complex of Ube2v2 group + Ube2n/116068734 [UBE2N]/116093998 [UBE2N] -> Traf6
the complex of Nod1 + Arhgef2 -> Ripk2
Ripk2 -> Chuk/Ikbkb (phosphorylation)
Ripk2 -> Mapk10/Mapk9/Mapk8 (indirect effect)
Ripk2 => Bcl2 (indirect effect)
Bcl2 -| Ppid
Mapk10/Mapk9/Mapk8 -> Jun (phosphorylation)
116072532 [CGAS]/116073422 [CGAS] -> Sting1 via Cyclic GMP-AMP
Arf1/116077767 [ARF1_2] -> Sting1
Sting1 -> Tbk1
Tbk1 -> Irf3
Irf3 => Ifnb1
Mapk6/Mapk1/Mapk3 -> Rps6ka5 (phosphorylation)
Rps6ka5 -> H3-4 group (H3-4, 116072816 [H3], 116079110 [H3], 116081983 [H3], 116082011 [H3], 116082012 [H3], 116082013 [H3], 116082026 [H3], 116082029 [H3], 116082536 [H3], 116082629 [H3], 116083230 [H3], 116091976 [H3], 116093451 [H3], 116094883 [H3], 116096148 [H3], 116099562 [H3], 116104738 [H3]); Cbx3 (phosphorylation)
H3-4 group => 116104586 [IL8]
Cbx3 => 116104586 [IL8]
the complex of Atg16l1 + Atg5 + Atg12 -> Map1lc3b/Map1lc3a
Myd88 -> Tbk1 (indirect effect)
Rragb group (Rragb, Rraga, Rragd, Rragc) -> Mtor/Rptor/Akt1s1
1-Phosphatidyl-1D-myo-inositol 3-phosphate --- Wipi2/Wipi1
Wipi2/Wipi1 --- Tecpr1
Tecpr1 --- Atg5
Map1lc3b/Map1lc3a --- Sqstm1; Calcoco2
Calcoco2 --- Uba52 group (Uba52, Rps27a, Ubb, 116074216 [RP-L40e], 116080143 [UBB_C], 116082443 [UBB_C], 116087665 [UBB_C]); Septin2 group (Septin2, Septin3, Septin9, Septin12, Septin6, Septin8, Septin11, Septin7, 116094182 [SEPT7])
Sqstm1 --- Uba52 group; Septin2 group
C3 is linked to Atg16l1 (relation type not given)
Atg16l1 is linked to Map1lc3b/Map1lc3a (relation type not given)
Fnbp1/Fnbp1l -| Sqstm1; Calcoco2 (indirect effect)
Glmn -| Nlrp3; Nlrc4
Nlrp3 -> the complex of 116103048 [PYCARD] + 116072579 [CASP1]
Nlrc4 -> the complex of 116103048 [PYCARD] + 116072579 [CASP1]
116072579 [CASP1] -> Il1b; Il18

Genes
Hkdc1 (116074509): hexokinase HKDC1 [K00844; EC 2.7.1.1]
Hk1 (116075501): hexokinase-1 isoform X1 [K00844; EC 2.7.1.1]
Hk3 (116081619): hexokinase-3 isoform X1 [K00844; EC 2.7.1.1]
Hk2 (116099117): hexokinase-2 [K00844; EC 2.7.1.1]
Pik3c3 (116086936): phosphatidylinositol 3-kinase catalytic subunit type 3 [K00914; EC 2.7.1.137]
Pik3cb (116073929): phosphatidylinositol 4,5-bisphosphate 3-kinase catalytic subunit beta isoform isoform X1 [K00922; EC 2.7.1.153]
Pik3ca (116095058): phosphatidylinositol 4,5-bisphosphate 3-kinase catalytic subunit alpha isoform isoform X1 [K00922; EC 2.7.1.153]
Pik3cd (116097037): phosphatidylinositol 4,5-bisphosphate 3-kinase catalytic subunit delta isoform isoform X1 [K00922; EC 2.7.1.153]
Plcg1 (116091317): 1-phosphatidylinositol 4,5-bisphosphate phosphodiesterase gamma-1 isoform X1 [K01116; EC 3.1.4.11]
Capn1 (116103425): calpain-1 catalytic subunit [K01367; EC 3.4.22.52]
116072579: caspase-1 [K01370; EC 3.4.22.36]
Bax (116102201): apoptosis regulator BAX isoform X1 [K02159]
Bcl2 (116097315): apoptosis regulator Bcl-2 [K02161]
Nfkb1 (116093825): nuclear factor NF-kappa-B p105 subunit isoform X1 [K02580]
Nfkbib (116101926): NF-kappa-B inhibitor beta [K02581]
Pik3r2 (116069491): phosphatidylinositol 3-kinase regulatory subunit beta [K02649]
Pik3r1 (116083721): phosphatidylinositol 3-kinase regulatory subunit alpha isoform X1 [K02649]
Pik3r3 (116096465): phosphatidylinositol 3-kinase regulatory subunit gamma isoform X1 [K02649]
Ripk1 (116082569): receptor-interacting serine/threonine-protein kinase 1 [K02861; EC 2.7.11.1]
Uba52 (116069469): ubiquitin-60S ribosomal protein L40 [K02927]
116074216: ubiquitin-like [K02927]
Rps27a (116069335): ubiquitin-40S ribosomal protein S27a [K02977]
Gsk3b (116085894): glycogen synthase kinase-3 beta isoform X1 [K03083; EC 2.7.11.26]
Skp1 (116078246): S-phase kinase-associated protein 1 isoform X1 [K03094]
Tnf (116074547): tumor necrosis factor isoform X1 [K03156]
Tnfrsf1a (116099614): tumor necrosis factor receptor superfamily member 1A [K03158]
Tradd (116070032): tumor necrosis factor receptor type 1-associated DEATH domain protein [K03171]
Traf2 (116089826): TNF receptor-associated factor 2 [K03173; EC 2.3.2.27]
Traf6 (116090551): TNF receptor-associated factor 6 isoform X1 [K03175; EC 2.3.2.27]
Cul1 (116098531): cullin-1 [K03347]
Fbxw11 (116078965): F-box/WD repeat-containing protein 11 isoform X1 [K03362]
Btrc (116103918): F-box/WD repeat-containing protein 1A isoform X1 [K03362]
Capn2 (116068107): calpain-2 catalytic subunit [K03853; EC 3.4.22.53]
Rbx1 (116076358): E3 ubiquitin-protein ligase RBX1 [K03868; EC 2.3.2.32]
C3 (116075112): complement C3 [K03990]
Cast (116083903): calpastatin [K04281]
Egfr (116071392): epidermal growth factor receptor [K04361; EC 2.7.10.1]
Mapk6 (116073648): mitogen-activated protein kinase 6 [K04371; EC 2.7.11.24]
Mapk1 (116085641): mitogen-activated protein kinase 1 [K04371; EC 2.7.11.24]
Mapk3 (116102969): mitogen-activated protein kinase 3 [K04371; EC 2.7.11.24]
Il1r1 (116088348): interleukin-1 receptor type 1 isoform X1 [K04386]
Cd14 (116087597): monocyte differentiation antigen CD14 [K04391]
Rac1 (116068714): ras-related C3 botulinum toxin substrate 1 [K04392]
Cdc42 (116096877): cell division control protein 42 homolog isoform X1 [K04393]
Casp4 (116072580): caspase-4 [K04394; EC 3.4.22.57, 3.4.22.64]
Tab1 (116076094): TGF-beta-activated kinase 1 and MAP3K7-binding protein 1 [K04403]
Tab2 (116097745): TGF-beta-activated kinase 1 and MAP3K7-binding protein 2 [K04404]
Map3k7 (116088003): mitogen-activated protein kinase kinase kinase 7 isoform X1 [K04427; EC 2.7.11.25]
Crk (116078814): adapter molecule crk isoform X1 [K04438]
Crkl (116085656): crk-like protein [K04438]
Mapk10 (116067982): mitogen-activated protein kinase 10 isoform X1 [K04440; EC 2.7.11.24]
Mapk9 (116076765): mitogen-activated protein kinase 9 isoform X1 [K04440; EC 2.7.11.24]
Mapk8 (116085336): mitogen-activated protein kinase 8 isoform X1 [K04440; EC 2.7.11.24]
Mapk13 (116075101): mitogen-activated protein kinase 13 [K04441; EC 2.7.11.24]
Mapk14 (116075516): mitogen-activated protein kinase 14 isoform X1 [K04441; EC 2.7.11.24]
Mapk11 (116077765): mitogen-activated protein kinase 11 isoform X1 [K04441; EC 2.7.11.24]
Mapk12 (116077791): mitogen-activated protein kinase 12 isoform X1 [K04441; EC 2.7.11.24]
Rps6ka5 (116080005): ribosomal protein S6 kinase alpha-5 isoform X1 [K04445; EC 2.7.11.1]
Jun (116096245): transcription factor AP-1 [K04448]
Tp53 (116077116): cellular tumor antigen p53 isoform X1 [K04451]
Akt1 (116079779): RAC-alpha serine/threonine-protein kinase [K04456; EC 2.7.11.1]
Akt2 (116101889): RAC-beta serine/threonine-protein kinase [K04456; EC 2.7.11.1]
Akt3 (116104026): RAC-gamma serine/threonine-protein kinase isoform X1 [K04456; EC 2.7.11.1]
Chuk (116103881): inhibitor of nuclear factor kappa-B kinase subunit alpha isoform X1 [K04467; EC 2.7.11.10]
Rhoa (116073981): transforming protein RhoA [K04513]
116076329: LOW QUALITY PROTEIN: transforming protein RhoA-like [K04513]
Rock1 (116086826): rho-associated protein kinase 1 isoform X1 [K04514; EC 2.7.11.39]
Il1b (116090916): interleukin-1 beta [K04519]
Bcl2l1 (116091179): bcl-2-like protein 1 [K04570]
Rps6kb1 (116079205): ribosomal protein S6 kinase beta-1 isoform X1 [K04688; EC 2.7.11.1]
Rps6kb2 (116103319): ribosomal protein S6 kinase beta-2 isoform X1 [K04688; EC 2.7.11.1]
Atm (116073222): serine-protein kinase ATM isoform X1 [K04728; EC 2.7.11.1]
Myd88 (116073051): myeloid differentiation primary response protein MyD88 [K04729]
Nfkbia (116080443): NF-kappa-B inhibitor alpha [K04734]
Rela (116103403): transcription factor p65 isoform X1 [K04735]
Itpr1 (116099362): inositol 1,4,5-trisphosphate receptor type 1 isoform X1 [K04958]
Itpr2 (116099798): inositol 1,4,5-trisphosphate receptor type 2 [K04959]
Itpr3 (116075536): inositol 1,4,5-trisphosphate receptor type 3 isoform X1 [K04960]
Tbk1 (116076589): serine/threonine-protein kinase TBK1 [K05410; EC 2.7.11.10]
Irf3 (116102161): interferon regulatory factor 3 isoform X1 [K05411]
Ifnb1 (116095400): interferon beta [K05415]
Csf2 (116076945): granulocyte-macrophage colony-stimulating factor [K05427]
Il18 (116072916): interleukin-18 [K05482]
Actb (116068700): actin, cytoplasmic 1 [K05692]
Actg1 (116078777): actin, cytoplasmic 2 [K05692]
116099290: actin-85C-like [K05692]
Actn1 (116081192): alpha-actinin-1 isoform X1 [K05699]
Actn4 (116101932): alpha-actinin-4 isoform X1 [K05699]
Vcl (116085275): vinculin isoform X1 [K05700]
Src (116091289): proto-oncogene tyrosine-protein kinase Src isoform X1 [K05704; EC 2.7.10.2]
Itgb1 (116070458): integrin beta-1 [K05719]
Ptk2 (116073569): focal adhesion kinase 1 isoform X1 [K05725; EC 2.7.10.2]
Bcar1 (116070207): breast cancer anti-estrogen resistance protein 1 isoform X1 [K05726]
Diaph1 (116087062): protein diaphanous homolog 1 isoform X1 [K05740]
Wasf2 (116096780): wiskott-Aldrich syndrome protein family member 2 [K05748]
Wasf1 (116075370): wiskott-Aldrich syndrome protein family member 1 isoform X1 [K05753]
Arpc5l (116091625): actin-related protein 2/3 complex subunit 5-like protein [K05754]
Arpc5 (116101110): actin-related protein 2/3 complex subunit 5 [K05754]
Arpc4 (116099396): actin-related protein 2/3 complex subunit 4 [K05755]
Arpc3 (116068365): actin-related protein 2/3 complex subunit 3 [K05756]
Arpc1a (116068748): actin-related protein 2/3 complex subunit 1A [K05757]
Arpc1b (116068753): actin-related protein 2/3 complex subunit 1B [K05757]
Arpc2 (116088562): actin-related protein 2/3 complex subunit 2 [K05758]
Pfn1 (116078343): profilin-1 [K05759]
Pfn4 (116080295): profilin-4 isoform X1 [K05759]
Pfn3 (116081648): profilin-3 [K05759]
116088575: profilin-2-like [K05759]
Pfn2 (116092905): profilin-2 [K05759]
Pxn (116068255): paxillin isoform X1 [K05760]
Plcd1 (116072648): 1-phosphatidylinositol 4,5-bisphosphate phosphodiesterase delta-1 isoform X1 [K05857; EC 3.1.4.11]
Plcd3 (116076727): 1-phosphatidylinositol 4,5-bisphosphate phosphodiesterase delta-3 isoform X1 [K05857; EC 3.1.4.11]
Plcd4 (116088574): 1-phosphatidylinositol 4,5-bisphosphate phosphodiesterase delta-4 [K05857; EC 3.1.4.11]
Plcb2 (116090695): 1-phosphatidylinositol 4,5-bisphosphate phosphodiesterase beta-2 isoform X1 [K05858; EC 3.1.4.11]
Plcb1 (116090998): 1-phosphatidylinositol 4,5-bisphosphate phosphodiesterase beta-1 isoform X1 [K05858; EC 3.1.4.11]
Plcb4 (116090999): 1-phosphatidylinositol 4,5-bisphosphate phosphodiesterase beta-4 isoform X1 [K05858; EC 3.1.4.11]
Plcb3 (116103465): 1-phosphatidylinositol 4,5-bisphosphate phosphodiesterase beta-3 [K05858; EC 3.1.4.11]
Plcg2 (116070251): 1-phosphatidylinositol 4,5-bisphosphate phosphodiesterase gamma-2 isoform X1 [K05859; EC 3.1.4.11]
Plce1 (116103808): 1-phosphatidylinositol 4,5-bisphosphate phosphodiesterase epsilon-1 isoform X1 [K05860; EC 3.1.4.11]
Plcz1 (116099747): 1-phosphatidylinositol 4,5-bisphosphate phosphodiesterase zeta-1 isoform X1 [K05861; EC 3.1.4.11]
Vdac1 (116078655): voltage-dependent anion-selective channel protein 1 [K05862]
116099029: voltage-dependent anion channel protein 1 [K05862]
Ppid (116093017): peptidyl-prolyl cis-trans isomerase D isoform X1 [K05864; EC 5.2.1.8]
Prkcd (116085415): protein kinase C delta type isoform X1 [K06068; EC 2.7.11.13]
Hcls1 (116085882): hematopoietic lineage cell-specific protein isoform X1 [K06106]
116086505: LOW QUALITY PROTEIN: src substrate cortactin-like [K06106]
Cttn (116101386): src substrate cortactin [K06106]
Cd44 (116090564): CD44 antigen isoform X1 [K06256]
Tln2 (116072449): talin-2 isoform X1 [K06271]
Tln1 (116095900): talin-1 [K06271]
Ilk (116102736): integrin-linked protein kinase [K06272; EC 2.7.11.1]
Itga5 (116080860): integrin alpha-5 [K06484]
Mdm2 (116075923): E3 ubiquitin-protein ligase Mdm2 isoform X1 [K06643; EC 2.3.2.27]
116068076: ubiquitin-conjugating enzyme E2 D2B [K06689; EC 2.3.2.23]
Ube2d4 (116069280): ubiquitin-conjugating enzyme E2 D4 isoform X1 [K06689; EC 2.3.2.23]
Ube2d1 (116074575): ubiquitin-conjugating enzyme E2 D1 isoform X1 [K06689; EC 2.3.2.23]
Ube2d2 (116087004): ubiquitin-conjugating enzyme E2 D2 isoform X1 [K06689; EC 2.3.2.23]
Ube2d3 (116093820): ubiquitin-conjugating enzyme E2 D3 isoform X1 [K06689; EC 2.3.2.23]
116094066: ubiquitin-conjugating enzyme E2 D3-like [K06689; EC 2.3.2.23]
116101411: ubiquitin-conjugating enzyme E2-24 kDa-like [K06689; EC 2.3.2.23]
Foxo1 (116094452): forkhead box protein O1 [K07201]
Mtor (116097015): serine/threonine-protein kinase mTOR isoform X1 [K07203; EC 2.7.11.1]
Rptor (116077504): regulatory-associated protein of mTOR [K07204]
Ikbkb (116069014): inhibitor of nuclear factor kappa-B kinase subunit beta [K07209; EC 2.7.11.10]
Ikbkg (116086280): NF-kappa-B essential modulator isoform X1 [K07210]
Bcl10 (116093910): B-cell lymphoma/leukemia 10 [K07368]
Malt1 (116087274): mucosa-associated lymphoid tissue lymphoma translocation protein 1 isoform X1 [K07369; EC 3.4.22.-]
116077767: ADP-ribosylation factor 2 [K07937]
Arf1 (116078889): ADP-ribosylation factor 1 [K07937]
Arf6 (116080270): ADP-ribosylation factor 6 [K07941]
Pik3r4 (116073902): phosphoinositide 3-kinase regulatory subunit 4 [K08333; EC 2.7.11.1]
Becn2 (116071322): beclin-2 [K08334]
Becn1 (116077067): beclin-1 isoform X1 [K08334]
Atg12 (116087137): ubiquitin-like protein ATG12 isoform X1 [K08336]
Atg5 (116075468): autophagy protein 5 isoform X1 [K08339]
Capns1 (116101963): calpain, small subunit 1 [K08583]
Nod1 (116098952): nucleotide-binding oligomerization domain-containing protein 1 isoform X1 [K08727]
116090342: cytochrome c [K08738]
116098897: cytochrome c [K08738]
Ubb (116077385): polyubiquitin-B [K08770]
116080143: ubiquitin [K08770]
116082443: LOW QUALITY PROTEIN: polyubiquitin-like [K08770]
116087665: ubiquitin-like [K08770]
Gsk3a (116101841): glycogen synthase kinase-3 alpha isoform X1 [K08822; EC 2.7.11.26]
Ripk2 (116088041): receptor-interacting serine/threonine-protein kinase 2 isoform X1 [K08846; EC 2.7.11.1]
Foxo3 (116075286): forkhead box protein O3 [K09408]
Traf5 (116069008): TNF receptor-associated factor 5 [K09849]
116104586: interleukin 8 [K10030]
Tlr4 (116096145): toll-like receptor 4 [K10160]
Tlr5 (116068152): toll-like receptor 5 [K10168]
Myl2 (116070897): myosin regulatory light chain 2, ventricular/cardiac muscle isoform isoform X1 [K10351]
Map1lc3b (116070311): microtubule-associated proteins 1A/1B light chain 3B [K10435]
Map1lc3a (116091231): microtubule-associated proteins 1A/1B light chain 3A [K10435]
116068734: ubiquitin-conjugating enzyme E2 N-like [K10580; EC 2.3.2.23]
Ube2n (116075659): ubiquitin-conjugating enzyme E2 N [K10580; EC 2.3.2.23]
116093998: ubiquitin-conjugating enzyme E2 N-like [K10580; EC 2.3.2.23]
Rbck1 (116091162): ranBP-type and C3HC4-type zinc finger-containing protein 1 isoform X1 [K10630; EC 2.3.2.31]
116071386: ubiquitin-conjugating enzyme E2 variant 1 [K10704]
116081505: ubiquitin-conjugating enzyme E2 variant 1-like [K10704]
Ube2v2 (116085620): ubiquitin-conjugating enzyme E2 variant 2 isoform X1 [K10704]
Ube2v1 (116091833): ubiquitin-conjugating enzyme E2 variant 1 [K10704]
116100597: ubiquitin-conjugating enzyme E2 variant 2-like [K10704]
116072816: histone H3.3-like [K11253]
H3-4 (116078892): histone H3.1 [K11253]
116079110: histone H3.3 [K11253]
116081983: histone H3.1-like [K11253]
116082011: histone H3.1 [K11253]
116082012: histone H3 [K11253]
116082013: histone H3 [K11253]
116082026: histone H3 [K11253]
116082029: histone H3-like [K11253]
116082536: histone H3.1 [K11253]
116082629: uncharacterized protein LOC116082629 [K11253]
116083230: histone H3.3-like [K11253]
116091976: histone H3.3-like [K11253]
116093451: histone H3 [K11253]
116094883: histone H3.3-like [K11253]
116096148: histone H3.3-like [K11253]
116099562: histone H3.3-like [K11253]
116104738: histone H3.3 [K11253]
Cbx3 (116098905): chromobox protein 3 [K11586]
Rnf31 (116084366): E3 ubiquitin-protein ligase RNF31 isoform X1 [K11974; EC 2.3.2.31]
Foxo4 (116087162): forkhead box protein O4 [K12358]
Elmo1 (116082718): engulfment and cell motility protein 1 isoform X1 [K12366]
Ccl5 (116077650): C-C motif chemokine 5 [K12499]
Sting1 (116087002): stimulator of interferon genes protein [K12654]
Myl7 (116069083): myosin regulatory light chain 2, atrial isoform [K12754]
Myl9 (116091273): myosin regulatory light polypeptide 9 [K12755]
Myl10 (116070956): myosin regulatory light chain 10 isoform X1 [K12756]
Myl12b (116088889): myosin regulatory light chain 12B [K12757]
116088890: myosin regulatory light chain RLC-A [K12757]
Myl11 (116103001): myosin regulatory light chain 2, skeletal muscle isoform [K12758]
Arhgef2 (116093137): rho guanine nucleotide exchange factor 2 isoform X1 [K12791]
Tab3 (116086620): TGF-beta-activated kinase 1 and MAP3K7-binding protein 3 isoform X1 [K12793]
116103048: apoptosis-associated speck-like protein containing a CARD [K12799]
Nlrp3 (116078316): NACHT, LRR and PYD domains-containing protein 3 isoform X1 [K12800]
Nlrc4 (116080207): NLR family CARD domain-containing protein 4 isoform X1 [K12805]
U2af1 (116074848): splicing factor U2AF 35 kDa subunit [K12836]
U2af1l4 (116101984): splicing factor U2AF 35 kDa subunit [K12836]
Dock1 (116103130): dedicator of cytokinesis protein 1 isoform X1 [K13708]
Sqstm1 (116077040): sequestosome-1 isoform X1 [K14381]
Bnip3 (116103150): BCL2/adenovirus E1B 19 kDa protein-interacting protein 3 [K15464]
Akt1s1 (116102150): proline-rich AKT1 substrate 1 isoform X1 [K16184]
Rragb (116090000): ras-related GTP-binding protein B isoform X1 [K16185]
Rraga (116096204): ras-related GTP-binding protein A [K16185]
Rragd (116087990): ras-related GTP-binding protein D isoform X1 [K16186]
Rragc (116095766): ras-related GTP-binding protein C [K16186]
Septin3 (116076625): neuronal-specific septin-3 isoform X1 [K16938]
Septin9 (116078922): septin-9 isoform X1 [K16938]
Septin12 (116084414): septin-12 isoform X1 [K16938]
Septin6 (116076791): septin-6 isoform X1 [K16939]
Septin8 (116077358): septin-8 isoform X1 [K16939]
Septin11 (116104511): septin-11 isoform X1 [K16939]
Septin2 (116089489): septin-2 [K16942]
Septin7 (116072769): septin-7 [K16944]
116094182: LOW QUALITY PROTEIN: septin-7-like [K16944]
Actr2 (116068010): actin-related protein 2 [K17260]
Rock2 (116080601): rho-associated protein kinase 2 isoform X1 [K17388; EC 2.7.11.39]
116072532: cyclic GMP-AMP synthase-like [K17834; EC 2.7.7.86]
116073422: cyclic GMP-AMP synthase-like [K17834; EC 2.7.7.86]
Foxo6 (116096545): forkhead box protein O6 [K17847]
Atg14 (116084614): beclin 1-associated autophagy-related key regulator isoform X1 [K17889]
Atg16l1 (116088724): autophagy-related protein 16-1 isoform X1 [K17890]
Wipi2 (116068694): WD repeat domain phosphoinositide-interacting protein 2 isoform X1 [K17908]
Wipi1 (116079011): WD repeat domain phosphoinositide-interacting protein 1 isoform X1 [K17908]
Tecpr1 (116068732): tectonin beta-propeller repeat-containing protein 1 [K17988]
Prkce (116080908): protein kinase C epsilon type [K18050; EC 2.7.11.13]
Prkcq (116081411): protein kinase C theta type isoform X1 [K18052; EC 2.7.11.13]
Cyth3 (116068719): cytohesin-3 [K18441]
Cyth4 (116075527): cytohesin-4 [K18441]
Cyth1 (116079178): cytohesin-1 isoform X1 [K18441]
Cyth2 (116102232): cytohesin-2 isoform X1 [K18441]
Actr3b (116097579): actin-related protein 3B isoform X1 [K18584]
Actr3 (116098150): actin-related protein 3 [K18584]
Elmo2 (116091392): engulfment and cell motility protein 2 isoform X1 [K18985]
Fnbp1 (116089962): formin-binding protein 1 [K20121]
Fnbp1l (116093722): formin-binding protein 1 [K20121]
Sharpin (116074589): sharpin [K20894]
Calcoco2 (116077340): calcium-binding and coiled-coil domain-containing protein 2 [K21348]
Glmn (116068069): glomulin isoform X1 [K23345]
Wasl (116098639): neural Wiskott-Aldrich syndrome protein isoform X1 [K23612]
Tifa (116093762): TRAF-interacting protein with FHA domain-containing protein A [K23826]
Tnip1 (116076934): TNFAIP3-interacting protein 1 [K23829]

This pathway is Shigellosis - Mastomys coucha (southern multimammate mouse).
KEGG pathway mcoc05131
Class: Human Diseases > Infectious disease: bacterial
